One subsystem of EMBL GEMs Zimmermannella faecalis ATCC 13722 B187, a genome-scale metabolic model of Zimmermannella faecalis ATCC 13722 B187: 11 reactions and 12 genes.
The model file names no subsystems; reactions are grouped by the subsystem or pathway that their identifiers have in BiGG, VMH, KEGG or MetaCyc, so a group may be only a fragment of its pathway.

- Allantoate + H2O <=> (-)-Ureidoglycolate + Urea in the cytosol. Allantoate amidinohydrolase  reversible (EC 3.5.3.4), encoded by WP_019619080.1.
- ATP + Alpha-D-Ribose 5-phosphate <=> AMP + H+ + 5-Phospho-alpha-D-ribose 1-diphosphate in the cytosol. Phosphoribosylpyrophosphate synthetase (EC 2.7.6.1), encoded by WP_019619641.1.
- ATP + 5-Phospho-alpha-D-ribose 1-diphosphate => Diphosphate + 1-(5-Phosphoribosyl)-ATP in the cytosol. ATP phosphoribosyltransferase (EC 2.4.2.17), encoded by WP_019617516.1.
- H2O + 1-(5-Phosphoribosyl)-ATP => H+ + Diphosphate + 1-(5-Phosphoribosyl)-AMP in the cytosol. Phosphoribosyl-ATP pyrophosphatase (EC 3.6.1.31), encoded by WP_019617515.1 or WP_019617518.1.
- H2O + 1-(5-Phosphoribosyl)-AMP => 1-(5-Phosphoribosyl)-5-[(5-phosphoribosylamino)methylideneamino]imidazole-4-carboxamide in the cytosol. Phosphoribosyl-AMP cyclohydrolase (EC 3.5.4.19), encoded by WP_019617518.1.
- 1-(5-Phosphoribosyl)-5-[(5-phosphoribosylamino)methylideneamino]imidazole-4-carboxamide <=> 5-[(5-phospho-1-deoxyribulos-1-ylamino)methylideneamino]-1-(5-phosphoribosyl)imidazole-4-carboxamide in the cytosol. 1-(5-phosphoribosyl)-5-[(5-phosphoribosylamino)methylideneamino)imidazole-4-carboxamide isomerase (EC 5.3.1.16), encoded by WP_019619061.1.
- L-Glutamine + 5-[(5-phospho-1-deoxyribulos-1-ylamino)methylideneamino]-1-(5-phosphoribosyl)imidazole-4-carboxamide => 5-Amino-1-(5-Phospho-D-ribosyl)imidazole-4-carboxamide + D-erythro-1-(Imidazol-4-yl)glycerol 3-phosphate + L-Glutamate + H+ in the cytosol. Imidazole-glycerol-3-phosphate synthase (EC 4.1.3.-), encoded by WP_019617517.1.
- D-erythro-1-(Imidazol-4-yl)glycerol 3-phosphate => H2O + 3-(Imidazol-4-yl)-2-oxopropyl phosphate in the cytosol. Imidazoleglycerol-phosphate dehydratase (EC 4.2.1.19), encoded by WP_019619063.1.
- L-Glutamate + 3-(Imidazol-4-yl)-2-oxopropyl phosphate => 2-Oxoglutarate + L-Histidinol phosphate in the cytosol. Histidinol-phosphate transaminase (EC 2.6.1.9), encoded by WP_019619064.1 or WP_083919543.1.
- H2O + L-Histidinol phosphate => L-Histidinol + Phosphate in the cytosol. Histidinol-phosphatase (EC 3.1.3.15), encoded by WP_019617779.1.
- H2O + L-Histidinol + 2 NAD+ => 3 H+ + L-Histidine + 2 NADH in the cytosol. Histidinol dehydrogenase (EC 1.1.1.23), encoded by WP_019617411.1.

Subsystem: Histidine metabolism